One subsystem of EMBL GEMs Bacillus okuhidensis DSM 13666, a genome-scale metabolic model of Bacillus okuhidensis DSM 13666: 10 reactions and 10 genes.
The model file names no subsystems; reactions are grouped by the subsystem or pathway that their identifiers have in BiGG, VMH, KEGG or MetaCyc, so a group may be only a fragment of its pathway.

- NADP+ + D-Serine <-> 2-Aminomalonate semialdehyde + H+ + NADPH in the cytosol. D-serine dehydrogenase, encoded by FED51_RS08210.
- NADP+ + L-Serine <-> 2-Aminomalonate semialdehyde + H+ + NADPH in the cytosol. L-serine dehydrogenase (EC 1.1.1.276), encoded by FED51_RS08210.
- ATP + (R)-Glycerate -> D-Glycerate 2-phosphate + ADP + H+ in the cytosol. Glycerate kinase (EC 2.7.1.31), encoded by FED51_RS03150.
- 3-Phospho-D-glycerate + NAD+ -> 3-Phosphohydroxypyruvate + H+ + NADH in the cytosol. Phosphoglycerate dehydrogenase (EC 1.1.1.95), encoded by WP_053431999.1.
- 3-Phosphohydroxypyruvate + L-Glutamate -> 2-Oxoglutarate + O-Phospho-L-serine in the cytosol. Phosphoserine transaminase (EC 2.6.1.52), encoded by serC.
- H2O + O-Phospho-L-serine -> Phosphate + L-Serine in the cytosol. Phosphoserine phosphatase (L-serine) (EC 3.1.3.3), encoded by FED51_RS02955.
- L-Serine + 5,6,7,8-Tetrahydrofolate <-> Glycine + H2O + 5,10-Methylenetetrahydrofolate in the cytosol. Glycine hydroxymethyltransferase, reversible (EC 2.1.2.1), encoded by glyA.
- Acetyl-CoA + Glycine <-> L-2-Amino-3-oxobutanoate + CoA in the cytosol. Glycine C-acetyltransferase (EC 2.3.1.37), encoded by bioF.
- L-Serine -> Ammonium + Pyruvate in the cytosol. L-serine deaminase (EC 4.3.1.19), encoded by sdaAA and sdaAB.
- D-Serine -> Ammonium + Pyruvate in the cytosol. D-serine deaminase (EC 4.3.1.18), encoded by FED51_RS09435.

Subsystem: Glycine and Serine Metabolism